Organism: Mucilaginibacter pineti. Proteins placed by automatic annotation (unreviewed entries).

Sub-pathway: 2-hydroxy-3-oxobutyl phosphate from D-ribulose 5-phosphate
Step 1 of 1: 3,4-dihydroxy-2-butanone-4-phosphate synthase (EC 4.1.99.12); GTP cyclohydrolase II (EC 3.5.4.25). Genes: ribBA (SAMN05216464_116123, A0A1G7KH88)
  D-ribulose 5-phosphate = (2S)-2-hydroxy-3-oxobutyl phosphate + formate + H(+) [RHEA:18457]
  GTP + 4 H2O = 2,5-diamino-6-hydroxy-4-(5-phosphoribosylamino)-pyrimidine + formate + 2 phosphate + 3 H(+) [RHEA:23704]

Sub-pathway: 5-amino-6-(D-ribitylamino)uracil from GTP
Step 2 of 4: diaminohydroxyphosphoribosylaminopyrimidine deaminase (EC 3.5.4.26); 5-amino-6-(5-phosphoribosylamino)uracil reductase (EC 1.1.1.193). Genes: SAMN05216464_101350 (A0A1G6TML8)
  2,5-diamino-6-hydroxy-4-(5-phosphoribosylamino)-pyrimidine + H2O + H(+) = 5-amino-6-(5-phospho-D-ribosylamino)uracil + NH4(+) [RHEA:21868]
  5-amino-6-(5-phospho-D-ribitylamino)uracil + NADP(+) = 5-amino-6-(5-phospho-D-ribosylamino)uracil + NADPH + H(+) [RHEA:17845]

Sub-pathway: riboflavin from 2-hydroxy-3-oxobutyl phosphate and 5-amino-6-(D-ribitylamino)uracil
Step 1 of 2: 6,7-dimethyl-8-ribityllumazine synthase (EC 2.5.1.78). Genes: ribH (SAMN05216464_119104, A0A1G7LTV0)
  (2S)-2-hydroxy-3-oxobutyl phosphate + 5-amino-6-(D-ribitylamino)uracil = 6,7-dimethyl-8-(1-D-ribityl)lumazine + phosphate + 2 H2O + H(+) [RHEA:26152]

Pathway: riboflavin biosynthesis (cofactor biosynthesis) in Mucilaginibacter pineti.
